Organism: Corynebacterium terpenotabidum Y-11. Proteins placed by automatic annotation (unreviewed entries).

Sub-pathway: IMP from 5-formamido-1-(5-phospho-D-ribosyl)imidazole-4-carboxamide
Step 1 of 1: IMP cyclohydrolase (EC 3.5.4.10); phosphoribosylaminoimidazolecarboxamide formyltransferase (EC 2.1.2.3). Genes: purH (A606_08510, S4XI28)
  IMP + H2O = 5-formamido-1-(5-phospho-D-ribosyl)imidazole-4-carboxamide [RHEA:18445]
  (6R)-10-formyltetrahydrofolate + 5-amino-1-(5-phospho-beta-D-ribosyl)imidazole-4-carboxamide = 5-formamido-1-(5-phospho-D-ribosyl)imidazole-4-carboxamide + (6S)-5,6,7,8-tetrahydrofolate [RHEA:22192]

Sub-pathway: N(1)-(5-phospho-D-ribosyl)glycinamide from 5-phospho-alpha-D-ribose 1-diphosphate
Step 1 of 2: amidophosphoribosyltransferase (EC 2.4.2.14). Genes: purF (A606_09570, S4XLT3)
  5-phospho-beta-D-ribosylamine + L-glutamate + diphosphate = 5-phospho-alpha-D-ribose 1-diphosphate + L-glutamine + H2O [RHEA:14905]
Step 2 of 2: phosphoribosylamine--glycine ligase (EC 6.3.4.13). Genes: purD (A606_02430, S4XCC1)
  5-phospho-beta-D-ribosylamine + glycine + ATP = N(1)-(5-phospho-beta-D-ribosyl)glycinamide + ADP + phosphate + H(+) [RHEA:17453]

Sub-pathway: N(2)-formyl-N(1)-(5-phospho-D-ribosyl)glycinamide from N(1)-(5-phospho-D-ribosyl)glycinamide (10-formyl THF route)
Step 1 of 1: phosphoribosylglycinamide formyltransferase 1 (EC 2.1.2.2). Genes: purN (A606_08515, S4XFL1)
  N(1)-(5-phospho-beta-D-ribosyl)glycinamide + (6R)-10-formyltetrahydrofolate = N(2)-formyl-N(1)-(5-phospho-beta-D-ribosyl)glycinamide + (6S)-5,6,7,8-tetrahydrofolate + H(+) [RHEA:15053]

Sub-pathway: N(2)-formyl-N(1)-(5-phospho-D-ribosyl)glycinamide from N(1)-(5-phospho-D-ribosyl)glycinamide (formate route)
Step 1 of 1: phosphoribosylglycinamide formyltransferase 2 (EC 6.3.1.21). Genes: purT (A606_01665, S4XH72)
  N(1)-(5-phospho-beta-D-ribosyl)glycinamide + formate + ATP = N(2)-formyl-N(1)-(5-phospho-beta-D-ribosyl)glycinamide + ADP + phosphate + H(+) [RHEA:24829]

Sub-pathway: 5-amino-1-(5-phospho-D-ribosyl)imidazole from N(2)-formyl-N(1)-(5-phospho-D-ribosyl)glycinamide
Step 1 of 2: phosphoribosylformylglycinamidine synthase (EC 6.3.5.3). Genes: purS (A606_02540, S4XC40), purL (A606_02550, S4XHP8)
  N(2)-formyl-N(1)-(5-phospho-beta-D-ribosyl)glycinamide + L-glutamine + ATP + H2O = 2-formamido-N(1)-(5-O-phospho-beta-D-ribosyl)acetamidine + L-glutamate + ADP + phosphate + H(+) [RHEA:17129]
Step 1 of 2: phosphoribosylformylglycinamidine synthase (EC 6.3.5.3); glutaminase (EC 3.5.1.2). Genes: purQ (A606_02545, S4XAJ2)
  N(2)-formyl-N(1)-(5-phospho-beta-D-ribosyl)glycinamide + L-glutamine + ATP + H2O = 2-formamido-N(1)-(5-O-phospho-beta-D-ribosyl)acetamidine + L-glutamate + ADP + phosphate + H(+) [RHEA:17129]
  L-glutamine + H2O = L-glutamate + NH4(+) [RHEA:15889]
Step 2 of 2: phosphoribosylformylglycinamidine cyclo-ligase (EC 6.3.3.1). Genes: purM (A606_02570, S4XAJ7)
  2-formamido-N(1)-(5-O-phospho-beta-D-ribosyl)acetamidine + ATP = 5-amino-1-(5-phospho-beta-D-ribosyl)imidazole + ADP + phosphate + H(+) [RHEA:23032]

Sub-pathway: 5-amino-1-(5-phospho-D-ribosyl)imidazole-4-carboxylate from 5-amino-1-(5-phospho-D-ribosyl)imidazole (N5-CAIR route)
Step 1 of 2: 5-(carboxyamino)imidazole ribonucleotide synthase (EC 6.3.4.18). Genes: purK (A606_08870, S4XI98)
  5-amino-1-(5-phospho-beta-D-ribosyl)imidazole + hydrogencarbonate + ATP = 5-carboxyamino-1-(5-phospho-D-ribosyl)imidazole + ADP + phosphate + 2 H(+) [RHEA:19317]
Step 2 of 2: 5-(carboxyamino)imidazole ribonucleotide mutase (EC 5.4.99.18). Genes: purE (A606_08865, S4XFQ0)
  5-carboxyamino-1-(5-phospho-D-ribosyl)imidazole + H(+) = 5-amino-1-(5-phospho-D-ribosyl)imidazole-4-carboxylate [RHEA:13193]

Sub-pathway: 5-amino-1-(5-phospho-D-ribosyl)imidazole-4-carboxamide from 5-amino-1-(5-phospho-D-ribosyl)imidazole-4-carboxylate
Step 1 of 2: phosphoribosylaminoimidazolesuccinocarboxamide synthase (EC 6.3.2.6). Genes: purC (A606_02525, S4XHP1)
  5-amino-1-(5-phospho-D-ribosyl)imidazole-4-carboxylate + L-aspartate + ATP = (2S)-2-[5-amino-1-(5-phospho-beta-D-ribosyl)imidazole-4-carboxamido]succinate + ADP + phosphate + 2 H(+) [RHEA:22628]
Step 2 of 2: adenylosuccinate lyase (EC 4.3.2.2). Genes: A606_02460 (S4XEV7)
  N(6)-(1,2-dicarboxyethyl)-AMP = fumarate + AMP [RHEA:16853]
  (2S)-2-[5-amino-1-(5-phospho-beta-D-ribosyl)imidazole-4-carboxamido]succinate = 5-amino-1-(5-phospho-beta-D-ribosyl)imidazole-4-carboxamide + fumarate [RHEA:23920]

Sub-pathway: formate from 10-formyl-5,6,7,8-tetrahydrofolate
Step 1 of 1: formyltetrahydrofolate deformylase (EC 3.5.1.10). Genes: purU (A606_03500, S4XCN2)
  (6R)-10-formyltetrahydrofolate + H2O = (6S)-5,6,7,8-tetrahydrofolate + formate + H(+) [RHEA:19833]

Pathway: IMP biosynthesis via de novo pathway (purine metabolism) in Corynebacterium terpenotabidum Y-11.
